Exchange and demand reactions in Croceicoccus naphthovorans PQ 2
Subsystem of EMBL GEMs Croceicoccus naphthovorans PQ 2, a genome-scale metabolic model of Croceicoccus naphthovorans PQ 2. It holds 146 reactions.

Boundary reactions, extracellular space, both ways: D-Glucose; H2O; H+; 2-Phosphoglycolate; L-Leucine; 3 Hydroxyphenylacetic acid; 3-Methylbutanoic acid; 3-Oxoadipate; 4-Hydroxybenzaldehyde; 4-Hydroxy-benzyl alcohol; 4-Hydroxybenzoate; L-Alanine; Chloride; 5-Dehydro-D-gluconate; Dextrin; L-Arabinose; L Arabinitol; 4-Aminobutanoate; Acetaldehyde; Acetate; Choline; Phosphate; Adenosine; Inosine; Ammonium; 2-Oxoglutarate; L-Malate; L-Asparagine; D-Alanine; L-Glutamine; Glycine; L-Arginine; AMP; D Arabinose; Fe3+; L-Lysine; Ornithine; Arsenite; Arsenate; Potassium; L-Proline; Beta-Alanine; Cellobiose; Methanol; Butanesulfonate; Butyrate (n-C4:0); Benzoate; Calcium; Citrate; L-Citrulline; Magnesium; Mn2+; Co2+; Zinc; Succinate; Formate; Oxalate; CMP; CO2; Cu2+; Cu+; Cyanate; O2; L-Glutamate; Cytidine; Diacetyl; Deoxyadenosine; DAMP; DCMP; Deoxycytidine; 2-Dehydro-3-deoxy-D-gluconate; DGMP; Deoxyguanosine; D-Lactate; Deoxyribose; D-Serine; DTMP; D-Galacturonate; Ethanolamine; Ethanol; H2; Fe2+; Enterochelin; Fe-enterobactin; D-Fructose; Fumarate; D-Galactose; D-Gluconate; D-Glucuronate; Glycine betaine; Glycerol; GMP; Guanosine; Guanine; Hydrogen sulfide; Hexanesulfonate; 4-Hydroxyphenylacetate; Hypoxanthine; Taurine; Isobutyrate; Indole 3 acetaldehyde; L-Isoleucine; IMP; Myo-Inositol; Lactose; L-alanine-D-glutamate; L-alanine-L-glutamate; Laminaribiose; Laminarin (n=30 repeat units, beta -1,3 glc); D-Malate; Maltoheptaose; Molybdate; Methanesulfonate; Nitrite; UMP; Nitrate; Nitric oxide; Uridine; Undecaprenyl diphosphate galactose-rhamnose-mannose-abequose-acetyl; Phenylacetic acid; Propionate (n-C3:0); L-Prolinylglycine; P-methyltoluene; Pyruvate; Sulfate; L-Valine; Ribitol; Spermidine; Salmochelin-S4-Fe-III; Salmochelin-S4; Shikimate; Sulfur; Sucrose; L-tartrate; Thymidine; Toluene; Xanthine; Xanthosine 5'-phosphate; Xanthosine.
Boundary reactions, cytosol, leaves the system: P-Cresol; 4-Hydroxy-benzyl alcohol; 5'-deoxyribose; Bis-molybdopterin guanine dinucleotide; Heme O; Lipoate (protein bound); Siroheme.